Path2Models BMID000000141553: Sesquiterpenoid and triterpenoid biosynthesis
Organism: Thioalkalivibrio sp. (strain K90mix)
3 reactions and 1 gene.
The model assigns no subsystems; reactions are grouped by the KEGG pathway of their KEGG reaction, so a group may be only a fragment of its pathway. Arrows are two-way because the pipeline did not curate directions.

- 2 Farnesyl diphosphate ⇌ diphosphate(3-) + presqualene diphosphate in the intracellular. farnesyl-diphosphate:farnesyl-diphosphate farnesyltransferase (EC 2.5.1.-, 2.5.1.103, 2.5.1.21, 2.5.1.96), encoded by MetaCyc_GH8D_1548_MONOMER.
- H(+) + presqualene diphosphate + NADPH ⇌ diphosphate(3-) + squalene + NADP(+) in the intracellular. presqualene-diphosphate diphosphate-lyase (reducing, squalene-forming) (EC 1.3.1.-, 1.3.1.96, 2.5.1.21), encoded by MetaCyc_GH8D_1548_MONOMER.
- H(+) + squalene + dioxygen + NADPH ⇌ (S)-2,3-epoxysqualene + H2O + NADP(+) in the intracellular. squalene,NADPH:oxygen oxidoreductase (2,3-epoxidizing) (EC 1.14.13.132, 1.14.99.7), no gene assigned.